D-gluconate degradation in Wallemia ichthyophaga EXF-994

Class: Carbohydrate acid metabolism. Proteins placed by automatic annotation (unreviewed entries).

Member: gluconokinase (EC 2.7.1.12). Genes: J056_003620 (R9AI99)
  D-gluconate + ATP = 6-phospho-D-gluconate + ADP + H(+) [RHEA:19433]
